Ethylbenzene degradation in Terrisporobacter othiniensis
Subsystem of 1577792.3 (emmamglass/ProbioticsAndWomensHealth), a genome-scale metabolic model of Terrisporobacter othiniensis. It holds 4 reactions and 1 gene.
The model file names no subsystems; reactions are grouped by the subsystem or pathway that their identifiers have in BiGG, VMH, KEGG or MetaCyc, so a group may be only a fragment of its pathway.
Gene identifiers with a prefix, such as psc:A458_06735, appear to be sequence matches in KEGG and can belong to other species.

1. rxn03724 (rxn03724_c), EC 1.14.12.12
   Ethylenzene -> Styrene + 2 H+  (cytosol)
   Genes: psc:A458_06735

2. rxn11656 (rxn11656_c), EC 1.14.12.12
   NADH + O2 + H+ + Ethylenzene -> (S)-1-Phenylethanol + H2O + NAD  (cytosol)
   Genes: psc:A458_06735

3. rxn11657 (rxn11657_c), EC 1.14.12.12
   NADH + O2 + H+ + (S)-1-Phenylethanol -> Acetophenone + 2 H2O + NAD  (cytosol)
   Genes: psc:A458_06735

4. rxn03727 (rxn03727_c), EC 1.14.12.12
   O2 + 2 Acetophenone -> 2 2-Hydroxyacetophenone  (cytosol)
   Genes: psc:A458_06735